Organism: Ornithinimicrobium cerasi. Proteins placed by automatic annotation (unreviewed entries).

Sub-pathway: L-homocysteine from S-adenosyl-L-homocysteine
Step 1 of 1: adenosylhomocysteinase (EC 3.13.2.1). Genes: ahcY (SAMN05421879_101591, A0A285VED0)
  S-adenosyl-L-homocysteine + H2O = L-homocysteine + adenosine [RHEA:21708]

Pathway: L-homocysteine biosynthesis (amino-acid biosynthesis) in Ornithinimicrobium cerasi.
